Glutamine biosynthesis in Geodermatophilaceae bacterium NBWT11

Genome GCA_014218215.1 (Actinomycetota); 6 of 6 orthologous groups present.

- GdhA, Glutamate dehydrogenase (COG0334; EC 1.4.1.2;EC 1.4.1.4): F1C76_06930 (QNG39067.1, 353 aa)
  L-glutamate + NAD(+) + H2O = 2-oxoglutarate + NH4(+) + NADH + H(+); L-glutamate + NADP(+) + H2O = 2-oxoglutarate + NH4(+) + NADPH + H(+)
- GlnA, Glutamine synthetase (COG0174; EC 6.3.1.2): F1C76_01550 (QNG35466.1, 466 aa), F1C76_17905 (QNG38191.1, 446 aa), F1C76_17940 (QNG38197.1, 478 aa)
  L-glutamate + NH4(+) + ATP = L-glutamine + ADP + phosphate + H(+)
- GltB1, Glutamate synthase domain 1 (COG0067; EC 1.4.1.13): F1C76_18875 (QNG38357.1, 1554 aa)
  2 L-glutamate + NADP(+) = L-glutamine + 2-oxoglutarate + NADPH + H(+)
- GltB2, Glutamate synthase domain 2 (COG0069; EC 1.4.1.13): F1C76_18875 (QNG38357.1, 1554 aa)
  2 L-glutamate + NADP(+) = L-glutamine + 2-oxoglutarate + NADPH + H(+)
- GltB3, Glutamate synthase domain 3 (COG0070; EC 1.4.1.13): F1C76_18875 (QNG38357.1, 1554 aa)
  2 L-glutamate + NADP(+) = L-glutamine + 2-oxoglutarate + NADPH + H(+)
- GltD, NADPH-dependent glutamate synthase small chain (COG0493; EC 1.4.1.13): F1C76_10755 (QNG37006.1, 473 aa), F1C76_14045 (QNG37557.1, 460 aa), F1C76_18880 (QNG38358.1, 494 aa)
  2 L-glutamate + NADP(+) = L-glutamine + 2-oxoglutarate + NADPH + H(+)
